phaeogem Chrysoparadoxa australica: Bifidobacterium shunt
Organism: Chrysoparadoxa australica
13 reactions and 86 genes.

- D-sedoheptulose 7-phosphate + D-glyceraldehyde 3-phosphate <-> D-ribose 5-phosphate + D-xylulose 5-phosphate in the cytosol. Sedoheptulose-7-phosphate:D-glyceraldehyde-3-phosphate, encoded by (C_australica_Contig_182_20_1) or (C_australica_Contig_71_2_1) or (C_australica_Contig_145_10_2) or (C_australica_Contig_319_9_2) or (C_australica_Contig_11121_1_1) or (C_australica_Contig_380_7_1) or (C_australica_Contig_71_2_1 and C_australica_Contig_5826_1_1 and C_australica_Contig_5160_1_1 and C_australica_Contig_11121_1_1) or (C_australica_Contig_11273_1_1).
- D-ribose 5-phosphate <-> D-ribulose 5-phosphate in the cytosol. D-Ribose-5-phosphate ketol-isomerase, encoded by (C_australica_Contig_1510_2_1) or (C_australica_Contig_257_9_1) or (C_australica_Contig_10532_1_1) or (C_australica_Contig_480_2_1).
- D-ribulose 5-phosphate <-> D-xylulose 5-phosphate in the cytosol. D-Ribulose-5-phosphate 3-epimerase, encoded by (C_australica_Contig_489_16_1) or (C_australica_Contig_11_20_1) or (C_australica_Contig_17192_1_1) or (C_australica_Contig_4756_2_1 and C_australica_Contig_11_20_1) or (C_australica_Contig_10522_1_1).
- 2-phospho-D-glycerate <-> phosphoenolpyruvate + H2O in the cytosol. 2-Phospho-D-glycerate hydro-lyase, encoded by (C_australica_Contig_95_10_1) or (C_australica_Contig_226_6_1) or (C_australica_Contig_1016_1_1) or (C_australica_Contig_8211_1_1) or (C_australica_Contig_226_5_1 and C_australica_Contig_226_6_1) or (C_australica_Contig_226_5_1) or (C_australica_Contig_8211_1_1 and C_australica_Contig_95_10_1).
- H+ + phosphoenolpyruvate + ADP -> pyruvate + ATP in the cytosol. ATP:pyruvate O2-phosphotransferase, encoded by (C_australica_Contig_839_1_2) or (C_australica_Contig_722_1_2) or (C_australica_Contig_830_5_1) or (C_australica_Contig_1066_1_1) or (C_australica_Contig_13978_1_1) or (C_australica_Contig_2410_1_1) or (C_australica_Contig_877_8_1).
- (S)-lactate + NAD+ <-> pyruvate + NADH + H+ in the cytosol. (S)-Lactate:NAD+ oxidoreductase, encoded by C_australica_Contig_4247_2_1.
- 2-phospho-D-glycerate <-> 3-phospho-D-glycerate in the cytosol. 2-Phospho-D-glycerate 2,3-phosphomutase, encoded by (C_australica_Contig_4505_1_1) or (C_australica_Contig_1574_2_1) or (C_australica_Contig_845_6_1) or (C_australica_Contig_4409_1_1) or (C_australica_Contig_7884_1_1) or (C_australica_Contig_80_15_3) or (C_australica_Contig_259_5_1) or (C_australica_Contig_1013_1_3) or (C_australica_Contig_368_8_1) or (C_australica_Contig_213_12_2) or (C_australica_Contig_3270_2_1) or (C_australica_Contig_5922_1_1).
- 3-phospho-D-glycerate + ATP <-> 3-phospho-D-glyceroyl phosphate + ADP in the cytosol. ATP:3-phospho-D-glycerate 1-phosphotransferase, encoded by (C_australica_Contig_3_31_2) or (C_australica_Contig_990_4_8 and C_australica_Contig_961_1_2) or (C_australica_Contig_604_5_1) or (C_australica_Contig_32_17_1) or (C_australica_Contig_1072_4_1) or (C_australica_Contig_500_9_2) or (C_australica_Contig_13122_1_1) or (C_australica_Contig_3_31_2 and C_australica_Contig_5216_1_1) or (C_australica_Contig_11865_1_1 and C_australica_Contig_5920_2_1) or (C_australica_Contig_1072_4_1 and C_australica_Contig_13122_1_1) or (C_australica_Contig_8153_1_1) or (C_australica_Contig_11876_1_1).
- D-glyceraldehyde 3-phosphate + phosphate + NAD+ <-> H+ + 3-phospho-D-glyceroyl phosphate + NADH in the cytosol. D-Glyceraldehyde-3-phosphate:NAD+ oxidoreductase(phosphorylating), encoded by (C_australica_Contig_71_4_4) or (C_australica_Contig_810_9_6) or (C_australica_Contig_816_4_4) or (C_australica_Contig_566_10_1) or (C_australica_Contig_256_8_2) or (C_australica_Contig_2097_3_1) or (C_australica_Contig_5612_1_1 and C_australica_Contig_2998_1_1 and C_australica_Contig_7185_1_1) or (C_australica_Contig_5612_1_1 and C_australica_Contig_2097_3_1 and C_australica_Contig_2998_1_1 and C_australica_Contig_7185_1_1).
- ATP + acetate <-> ADP + acetyl phosphate in the cytosol. ATP:acetate phosphotransferase, encoded by (C_australica_Contig_3010_2_1 and C_australica_Contig_5778_1_1) or (C_australica_Contig_183_17_1).
- D-glucopyranose + ATP -> D-glucopyranose 6-phosphate + ADP + H+ in the cytosol. ATP:D-glucose 6-phosphotransferase, encoded by (C_australica_Contig_675_5_1) or (C_australica_Contig_1274_6_1) or (C_australica_Contig_47_9_2) or (C_australica_Contig_561_7_1) or (C_australica_Contig_2041_3_1) or (C_australica_Contig_4008_1_1) or (C_australica_Contig_2041_3_1 and C_australica_Contig_4008_1_1).
- α-D-glucose 6-phosphate <-> β-D-fructofuranose 6-phosphate in the cytosol. beta-D-Glucose 6-phosphate ketol-isomerase, encoded by (C_australica_Contig_1180_1_2) or (C_australica_Contig_184_12_3) or (C_australica_Contig_15816_1_1 and C_australica_Contig_892_4_2) or (C_australica_Contig_15816_1_1) or (C_australica_Contig_2768_1_1) or (C_australica_Contig_17759_1_1 and C_australica_Contig_11440_1_1 and C_australica_Contig_7931_1_1) or (C_australica_Contig_11440_1_1) or (C_australica_Contig_195_1_6 and C_australica_Contig_458_1_13).
- D-sedoheptulose 7-phosphate + D-glyceraldehyde 3-phosphate <-> β-D-fructofuranose 6-phosphate + D-erythrose 4-phosphate in the cytosol. Sedoheptulose-7-phosphate:D-glyceraldehyde-3-phosphate, encoded by (C_australica_Contig_2768_1_1) or (C_australica_Contig_20626_1_1) or (C_australica_Contig_906_4_2).